Organism: Paractinoplanes abujensis. Proteins placed by automatic annotation (unreviewed entries).

Member: 6-carboxytetrahydropterin synthase (EC 4.1.2.50). Genes: BKA14_000889 (A0A7W7CPX7)
  7,8-dihydroneopterin 3'-triphosphate + H2O = 6-carboxy-5,6,7,8-tetrahydropterin + triphosphate + acetaldehyde + 2 H(+) [RHEA:27966]

Pathway: 7-cyano-7-deazaguanine biosynthesis (purine metabolism) in Paractinoplanes abujensis.
